Organism: Kaistia hirudinis. Proteins placed by automatic annotation (unreviewed entries).

Sub-pathway: 7,8-dihydroneopterin triphosphate from GTP
Step 1 of 1: GTP cyclohydrolase I (EC 3.5.4.16). Genes: folE (GGR25_003775, A0A840AV91)
  GTP + H2O = 7,8-dihydroneopterin 3'-triphosphate + formate + H(+) [RHEA:17473]

Pathway: 7,8-dihydroneopterin triphosphate biosynthesis (cofactor biosynthesis) in Kaistia hirudinis.
